A KEGG organism pathway
Organism: Hydractinia symbiolongicarpus (Eukaryotes > Animals > other Eumetazoa > Cnidarians)
Derived from the reference map by orthology, which does not show that the pathway is active here.

[Genes]
130635994: AMP deaminase 2-like isoform X1 [K01490; EC 3.5.4.6]
130628721: sodium/potassium-transporting ATPase subunit alpha-like [K01539; EC 7.2.2.13]
130636228: sodium/potassium-transporting ATPase subunit beta-3-like [K01540]
130614559: enolase-like [K01689; EC 4.2.1.11]
130656995: disheveled-associated activator of morphogenesis 1-like isoform X1 [K04512]
130647089: cartilage oligomeric matrix protein-like [K04659]
130647989: cartilage oligomeric matrix protein-like isoform X1 [K04659]
130649830: cartilage oligomeric matrix protein-like isoform X1 [K04659]
130648738: actin, non-muscle 6.2 [K05692]
130649112: actin, non-muscle 6.2 [K05692]
130649433: actin, non-muscle 6.2 [K05692]
130649434: actin, non-muscle 6.2 [K05692]
130628739: vinculin-like [K05700]
130622403: integrin beta-1-A-like isoform X1 [K05719]
130622479: integrin beta-PS-like [K05719]
130623630: integrin beta-1-A-like isoform X1 [K05719]
130635891: integrin beta-PS-like [K05719]
130654984: protein diaphanous homolog 2-like [K05745]
130613138: spectrin alpha chain, non-erythrocytic 1-like isoform X1 [K06114]
130641031: spectrin beta chain-like [K06115]
130641584: spectrin beta chain, non-erythrocytic 1-like [K06115]
130621874: collagen alpha-1(I) chain-like isoform X1 [K06236]
130636768: collagen alpha-1(I) chain-like [K06237]
130636792: collagen alpha-1(I) chain-like [K06237]
130655988: dystroglycan 1 [K06265]
130613197: talin-2-like isoform X1 [K06271]
130622216: integrin alpha-7-like [K06482]
130621934: integrin alpha-3-like [K06485]
130621913: integrin alpha-V-like [K06487]
130622608: integrin alpha-V-like isoform X1 [K06487]
130621915: integrin alpha 8 [K06584]
130645482: lamin-B2-like [K07611]
130647438: ankyrin-3-like isoform X1 [K09255]
130613536: tropomyosin alpha-1 chain-like [K09290]
130624198: tropomyosin-2-like [K09290]
130645893: tropomyosin-1-like [K09290]
130612038: cysteine and glycine-rich protein 1-like [K09377]
130613127: cysteine and glycine-rich protein 1-like [K09377]
130653916: cysteine and glycine-rich protein 3-like [K09377]
130648838: myosin-10-like [K10352]
130626132: F-actin-capping protein subunit alpha-1-like [K10364]
130642100: F-actin-capping protein subunit beta-like [K10365]
130635678: tropomodulin-3-like [K10370]
130656336: tropomodulin-2-like [K10370]
130645902: tropomyosin-1-like isoform X1 [K10373]
130655427: tropomyosin-1-like [K10373]
130655832: delta-sarcoglycan [K12563]
130645338: alpha-sarcoglycan [K12565]
130654228: beta-sarcoglycan [K12566]
130640699: lamin-L(I)-like [K12641]
130642210: lamin-L(I)-like [K12641]
130645684: prelamin-A/C-like [K12641]
130641011: myosin regulatory light chain 2, smooth muscle minor isoform-like [K12755]
130647113: syndecan 4 [K16338]
130655150: fibulin 1/2 [K17307]
130649617: myosin heavy chain, striated muscle-like [K17751]
130657323: delta(14)-sterol reductase TM7SF2-like [K19532; EC 1.3.1.70]
130657325: delta(14)-sterol reductase LBR-like [K19532; EC 1.3.1.70]
130636514: ankyrin repeat domain-containing protein 2-like [K21434]
130638425: ankyrin repeat domain-containing protein 2-like [K21434]
130631408: fibrillin 2/3 [K23342]
130648943: formin-like protein 2 isoform X1 [K23957]
130614058: beta-syntrophin [K24064]
130649274: four and a half LIM domains protein 3 [K24414]
130626040: transmembrane protein 43 [K27488]

Name of this pathway: Cytoskeleton in muscle cells - Hydractinia symbiolongicarpus
KEGG pathway hsy04820
Class: Cellular Processes > Cell motility
